5-methoxycarbonylmethyl-2-thiouridine-tRNA biosynthesis in Leptidea sinapis

Class: tRNA modification. Proteins placed by automatic annotation (unreviewed entries).

Other members. Genes: LSINAPIS_LOCUS1091 (A0A5E4PNU9), LSINAPIS_LOCUS1185 (A0A5E4PQQ8), LSINAPIS_LOCUS5836 (A0A5E4Q9B0), LSINAPIS_LOCUS7246 (A0A5E4QF00), LSINAPIS_LOCUS8073 (A0A5E4QH64), LSINAPIS_LOCUS9657 (A0A5E4QKY4), LSINAPIS_LOCUS12621 (A0A5E4QWL3), LSINAPIS_LOCUS12425 (A0A5E4QY38), LSINAPIS_LOCUS13415 (A0A5E4R0E2)
